Amino sugar and nucleotide sugar metabolism in Paraburkholderia fungorum
Subsystem of Paraburkholderia_fungorum_MAG_04_testmultiplegenomes (TheMEMOLab/SalmonMicrobialGenomeAtlas_SMGA), a genome-scale metabolic model of Paraburkholderia fungorum. It holds 14 reactions and 14 genes.
The model file names no subsystems; reactions are grouped by the subsystem or pathway that their identifiers have in BiGG, VMH, KEGG or MetaCyc, so a group may be only a fragment of its pathway.

reaction | equation | compartment | EC | gene rule | PMID
chitobiose N acetylglucosaminohydrolase | H2O + N,N'-diacetylchitobiose => 2 N-Acetyl-D-glucosamine | cytosol | 3.2.1.52 | Paraburkholderia_fungorum_MAG_04__testmultiplegenomes.RAST.CDS.4059 | -
N Acetyl D glucosamine 6 phosphate amidohydrolase | H2O + N-Acetyl-D-glucosamine 6-phosphate <=> Acetate + D-Glucosamine 6-phosphate | cytosol | 3.5.1.25 | Paraburkholderia_fungorum_MAG_04__testmultiplegenomes.RAST.CDS.6338 | -
D glucosamine 6 phosphate aminohydrolase ketol isomerizing | H2O + D-Glucosamine 6-phosphate => Ammonium + D-Fructose 6-phosphate | cytosol | 3.5.99.6 | Paraburkholderia_fungorum_MAG_04__testmultiplegenomes.RAST.CDS.6337 | -
D Glucosamine 1 phosphate 1 6 phosphomutase | D-Glucosamine 1-phosphate <=> D-Glucosamine 6-phosphate | cytosol | 5.4.2.10 | Paraburkholderia_fungorum_MAG_04__testmultiplegenomes.RAST.CDS.4098 | -
UDP N acetylmuramate NADP plus oxidoreductase | NADP+ + UDP-N-acetylmuramate <=> H+ + NADPH + UDP-N-acetyl-3-O-(1-carboxyvinyl)-D-glucosamine | cytosol | 1.1.1.158, 1.3.1.98 | Paraburkholderia_fungorum_MAG_04__testmultiplegenomes.RAST.CDS.8729 | -
Acetyl CoA D glucosamine 1 phosphate N acetyltransferase | Acetyl-CoA + D-Glucosamine 1-phosphate => H+ + CoA + N-Acetyl-D-glucosamine 1-phosphate | cytosol | 2.3.1.157 | Paraburkholderia_fungorum_MAG_04__testmultiplegenomes.RAST.CDS.3920 and Paraburkholderia_fungorum_MAG_04__testmultiplegenomes.RAST.CDS.3920 | -
UTP N acetyl alpha D glucosamine 1 phosphate uridylyltransferase | UTP + N-Acetyl-D-glucosamine 1-phosphate => Diphosphate + UDP-N-acetyl-D-glucosamine | cytosol | 2.7.7.23 | Paraburkholderia_fungorum_MAG_04__testmultiplegenomes.RAST.CDS.3920 and Paraburkholderia_fungorum_MAG_04__testmultiplegenomes.RAST.CDS.3920 | -
UDP N acetyl D glucosamine 2 epimerase | H2O + UDP-N-acetyl-D-glucosamine => UDP + N-Acetyl-D-mannosamine | cytosol | 3.2.1.183, 5.1.3.14 | Paraburkholderia_fungorum_MAG_04__testmultiplegenomes.RAST.CDS.6618 or Paraburkholderia_fungorum_MAG_04__testmultiplegenomes.RAST.CDS.1388 | -
UDP N acetyl D glucosamine 2 epimerase | UDP-N-acetyl-D-glucosamine <=> UDP-N-acetyl-D-mannosamine | cytosol | 5.1.3.14 | Paraburkholderia_fungorum_MAG_04__testmultiplegenomes.RAST.CDS.6618 or Paraburkholderia_fungorum_MAG_04__testmultiplegenomes.RAST.CDS.1388 | -
UDP N acetyl D mannosamine NAD plus 1 oxidoreductase | H2O + 2 NAD+ + UDP-N-acetyl-D-mannosamine <=> 3 H+ + 2 NADH + UDP-N-acetyl-D-mannosaminouronate | cytosol | 1.1.1.-, 1.1.1.336 | Paraburkholderia_fungorum_MAG_04__testmultiplegenomes.RAST.CDS.1387 | -
Phosphoenolpyruvate UDP N acetyl D glucosamine 1 carboxyvinyl transferase | Phosphoenolpyruvate + UDP-N-acetyl-D-glucosamine => Phosphate + UDP-N-acetyl-3-O-(1-carboxyvinyl)-D-glucosamine | cytosol | 2.5.1.7 | Paraburkholderia_fungorum_MAG_04__testmultiplegenomes.RAST.CDS.1558 or Paraburkholderia_fungorum_MAG_04__testmultiplegenomes.RAST.CDS.4292 | -
R07658 | NAD+ + UDP-D-glucuronate => CO2 + NADH + udp4kp | cytosol | 1.1.1.305 | Paraburkholderia_fungorum_MAG_04__testmultiplegenomes.RAST.CDS.1284 | -
R07659 | L-Glutamate + udp4kp <=> 2-Oxoglutarate + udpadolarab | cytosol | 2.6.1.87, 2.6.1.92 | Paraburkholderia_fungorum_MAG_04__testmultiplegenomes.RAST.CDS.1281 | -
R07660 | 10-Formyltetrahydrofolate + udpadolarab <=> H+ + 5,6,7,8-Tetrahydrofolate + u5dpb | cytosol | 2.1.2.13 | Paraburkholderia_fungorum_MAG_04__testmultiplegenomes.RAST.CDS.1283 | -

Genes: Paraburkholderia_fungorum_MAG_04__testmultiplegenomes.RAST.CDS.4059, Paraburkholderia_fungorum_MAG_04__testmultiplegenomes.RAST.CDS.6618, Paraburkholderia_fungorum_MAG_04__testmultiplegenomes.RAST.CDS.1388, Paraburkholderia_fungorum_MAG_04__testmultiplegenomes.RAST.CDS.3920, Paraburkholderia_fungorum_MAG_04__testmultiplegenomes.RAST.CDS.1558, Paraburkholderia_fungorum_MAG_04__testmultiplegenomes.RAST.CDS.4292, Paraburkholderia_fungorum_MAG_04__testmultiplegenomes.RAST.CDS.6337, Paraburkholderia_fungorum_MAG_04__testmultiplegenomes.RAST.CDS.6338, Paraburkholderia_fungorum_MAG_04__testmultiplegenomes.RAST.CDS.4098, Paraburkholderia_fungorum_MAG_04__testmultiplegenomes.RAST.CDS.8729, Paraburkholderia_fungorum_MAG_04__testmultiplegenomes.RAST.CDS.1387, Paraburkholderia_fungorum_MAG_04__testmultiplegenomes.RAST.CDS.1284, Paraburkholderia_fungorum_MAG_04__testmultiplegenomes.RAST.CDS.1281, Paraburkholderia_fungorum_MAG_04__testmultiplegenomes.RAST.CDS.1283